Organism: Synechococcus lacustris str. Tous. Proteins placed by automatic annotation (unreviewed entries).

Sub-pathway: 5-phospho-alpha-D-ribose 1-diphosphate from D-ribose 5-phosphate (route I)
Step 1 of 1: ribose-phosphate diphosphokinase (EC 2.7.6.1). Genes: prs (C7K08_10570, A0A2P7ECI5)
  D-ribose 5-phosphate + ATP = 5-phospho-alpha-D-ribose 1-diphosphate + AMP + H(+) [RHEA:15609]

Pathway: 5-phospho-alpha-D-ribose 1-diphosphate biosynthesis (metabolic intermediate biosynthesis) in Synechococcus lacustris str. Tous.
